# Solute transport > channels > VIC superfamily > cation channel (DMI1)

Organism: Cucumis sativus
Source: MapMan bin assignment (MapMan store resource 536)

Genes assigned to this bin (4):
csav3_3g012690, csav3_5g029810, csav3_5g030100, csav3_5g030110

Identifier: 24.3.2.5
Parent bin: Solute transport > channels > VIC superfamily
